DNA damage response > nucleotide excision repair (NER) > global genome nucleotide excision repair (GG-NER) > UV-damaged DNA-binding protein (UV-DDB) heterodimer > component DDB2
Musa acuminata, MapMan bin assignment (PLAZA 5.0)

Identifier: 14.6.1.3.2
Parent bin: DNA damage response > nucleotide excision repair (NER) > global genome nucleotide excision repair (GG-NER) > UV-damaged DNA-binding protein (UV-DDB) heterodimer

Genes assigned to this bin (1):
- Ma11_g22480
